Peroxisome - Caulifigura coniformis
KEGG pathway ccos04146
Organism: Caulifigura coniformis (Prokaryotes > Bacteria > Planctomycetota > Caulifigura)
Genes are placed on KEGG's reference pathway by orthology. The organism may not use every step.
Only part of this genome's gene assignments is listed here.
Class: Cellular Processes > Transport and catabolism

Genes:
pucG (Pan44_29670): alanine-glyoxylate transaminase / serine-glyoxylate transaminase / serine-pyruvate transaminase [K00830; EC 2.6.1.44, 2.6.1.45, 2.6.1.51]
sodA (Pan44_17020): superoxide dismutase, Fe-Mn family [K04564; EC 1.15.1.1]
